Organism: Pseudocnuella soli 17J28-1, genome GCF_004347775.1 (Bacteroidota); 10 of 18 orthologous groups of one pathway present.

- GlpA, Glycerol-3-phosphate dehydrogenase (COG0578; EC 1.1.5.3): EPD17_RS17670 (WP_132055850.1, 542 aa)
- GpsA, Glycerol-3-phosphate dehydrogenase (COG0240; EC 1.1.1.94): EPD17_RS06355 (WP_132052721.1, 344 aa)
- Idi, Isopentenyldiphosphate isomerase (COG1443; EC 5.3.3.2): EPD17_RS05860 (WP_240040754.1, 193 aa)
- Dxr, 1-deoxy-D-xylulose 5-phosphate reductoisomerase (COG0743; EC 1.1.1.267): EPD17_RS15750 (WP_114236274.1, 389 aa)
- IspA, Geranylgeranyl pyrophosphate synthase (COG0142; EC 2.5.1.10): EPD17_RS13560 (WP_132055012.1, 321 aa), EPD17_RS18050 (WP_132055905.1, 320 aa)
- IspD, 2-C-methyl-D-erythritol 4-phosphate cytidylyltransferase (COG1211; EC 2.7.7.60): EPD17_RS16655 (WP_132055703.1, 234 aa)
- IspE, 4-diphosphocytidyl-2-C-methyl-D-erythritol 2-phosphate synthase (COG1947; EC 2.7.1.148): EPD17_RS11605 (WP_132054379.1, 274 aa)
- IspF, 2-C-methyl-D-erythritol 2,4-cyclodiphosphate synthase (COG0245; EC 4.6.1.12): EPD17_RS00015 (WP_114236320.1, 158 aa)
- IspG, 4-hydroxy-3-methylbut-2-enyl diphosphate synthase IspG/GcpE (COG0821; EC 1.17.7.1;EC 1.17.7.3): EPD17_RS05615 (WP_240040751.1, 696 aa)
- IspH, 4-Hydroxy-3-methylbut-2-enyl diphosphate reductase IspH (COG0761; EC 1.17.7.4): EPD17_RS14165 (WP_132055218.1, 410 aa)
Not found in this genome: DAK1 (COG2376), GldA (COG0371), PksG (COG3425), HMG1 (COG1257), ERG12 (COG1577), ERG8 (COG3890), MVD1 (COG3407), LldD (COG1304)

Pathway or system: Isoprenoid biosynthesis.
